N-acetylmuramate degradation in Streptomyces benahoarensis

Class: Amino-sugar metabolism. Proteins placed by automatic annotation (unreviewed entries).

Member: N-acetylmuramic acid 6-phosphate etherase (EC 4.2.1.126). Genes: murQ (FNZ23_28500, A0A553XWK5)
  N-acetyl-D-muramate 6-phosphate + H2O = N-acetyl-D-glucosamine 6-phosphate + (R)-lactate [RHEA:26410]
